Gut microbiome atlas model msp_0995: Valine, leucine and isoleucine degradation
Organism: unclassified Oribacterium (metagenomic species pangenome msp_0995)
6 reactions.
The model file names no subsystems; reactions are grouped by the subsystem or pathway that their identifiers have in BiGG, VMH, KEGG or MetaCyc, so a group may be only a fragment of its pathway.

1. L-Leucine:2-oxoglutarate aminotransferase, EC 2.6.1.42, 2.6.1.6, 2.6.1.67
   2-Oxoglutarate + L-Leucine <-> L-Glutamate + 4MOP  (cytosol)

2. L-Valine:2-oxoglutarate aminotransferase, EC 2.6.1.42, 2.6.1.6
   2-Oxoglutarate + L-Valine <-> L-Glutamate + 3-Methyl-2-oxobutanoate  (cytosol)

3. L-Isoleucine:2-oxoglutarate aminotransferase, EC 2.6.1.42
   2-Oxoglutarate + L-Isoleucine <-> L-Glutamate + 3MOP  (cytosol)

4. Propanoyl-CoA:carbon-dioxide ligase (ADP-forming), EC 6.4.1.3
   ATP + Propionyl-CoA + H2CO3 -> ADP + Phosphate + H+ + D-methylmalonyl-CoA  (cytosol)

5. (R)-2-Methyl-3-oxopropanoyl-CoA 2-epimerase, EC 5.1.99.1
   L-methylmalonyl-CoA <-> D-methylmalonyl-CoA  (cytosol)

6. (S)-Methylmalonate semialdehyde:NAD+ oxidoreductase, EC 1.2.1.3
   H2O + NAD + 3-Oxo-2-methylpropanoate -> NADH + 2 H+ + Methylmalonate  (cytosol)